Peptidoglycan recycling in Flavobacterium micromati

Class: Cell wall biogenesis. Proteins placed by automatic annotation (unreviewed entries).

Member: anhydro-N-acetylmuramic acid kinase (EC 2.7.1.170). Genes: anmK (SAMN05444372_11044, A0A1M5MUL2)
  1,6-anhydro-N-acetyl-beta-muramate + ATP + H2O = N-acetyl-D-muramate 6-phosphate + ADP + H(+) [RHEA:24952]
